D-galactose detoxification

Organism: Camellia sinensis
Source: TeaCyc enzyme list, placed on PMN pathways by enzyme name (computationally predicted pathway/genome database)

Reaction steps:
1. α-D-galactopyranose + ATP => H+ + α-D-galactose 1-phosphate + ADP (EC 2.7.1.6; GALACTOKIN-RXN)
   enzyme: galactokinase, encoded by CSS0022249, CSS0008122, CSS0008875, CSS0033456
2. H+ + α-D-galactose 1-phosphate + UTP => UDP-α-D-galactose + diphosphate (EC 2.7.7.10, 2.7.7.64; UTPHEXPURIDYLYLTRANS-RXN)
   enzyme: UDP-galactose pyrophosphorylase, encoded by CSS0025413, CSS0005980
3. UDP-α-D-galactose <=> UDP-α-D-glucose (EC 5.1.3.2; UDPGLUCEPIM-RXN)
   enzyme: UDP-glucose 4-epimerase, encoded by CSS0021885, CSS0022249, CSS0022914, CSS0008875, CSS0047290, CSS0038774

Genes (10): CSS0022249, CSS0008122, CSS0008875, CSS0033456, CSS0025413, CSS0005980, CSS0021885, CSS0022914, CSS0047290, CSS0038774

Identifier: PWY-3821
Synonyms: UDP-D-galatose biosynthesis (from D-galactose)
Pathway class: Detoxification
Linked pathways: UDP-α-D-glucose -> UDP-α-D-xylose biosynthesis -> sucrose biosynthesis I (from photosynthesis)
Evidence in the reference record: computational

Summary (from the reference record of this pathway):
Even at low concentrations, free galactose and its derivatives are toxic to plants. This has been shown to be due to the inhibition of incorporation of glucose into cellulose, which in turns results in an inhibition of elongation of growth. However the molecular basis galactose toxicity is unclear. Feeding inhibitory concentrations of external galactose to intact roots is linked to an increase in galactose-1-phosphate but a decrease of UDP-galactose. It was shown that galactose-1-phosphate can act as a competitive inhibitor of UTP:glucose-1-phosphate uridyl transferase thereby inhibiting the formation of UDP-glucose, a precursor of cellulose biosynthesis (note that it was subsequently argued that the concentration of galactose-1-phosphate used in the experiment is unlikely to be physiological [PMID 9225860]. Other studies using galactose-resistant cell lines offered UDP-galactose as the main toxic metabolite (resistant lines were characterized by increased levels of UDP-galactose-4-epimerase). Irrespective of the exact mode of toxicity, plants must exercise a tight control over the levels of free galactose and its phosphorylated derivatives. Although galactose degradation is often understood to occur via the transfer of the UDP moiety of UDP-glucose to galactose-1-phosphate to form UDP-galactose (Leloir pathway, see galactose degradation I (Leloir pathway)), the degradation of galactose has also been shown in plants to occur via the conversion of galactose-1-phosphate to UDP-galactose by an uridyltransferase using UTP as uridine diphosphate source. The uridylation of galactose-1-phosphate is followed by the epimerization of UDP-galactose into UDP-glucose which is thought to play a central role as 'branch point' metabolite (formation of glucose-1-phosphate for energy needs, synthesis of transportable sucrose, or cell-wall synthesis in developing seedlings).
